One subsystem of 2792979.8 (emmamglass/bacterialvaginosis_interactions), a genome-scale metabolic model of Gardnerella swidsinskii: 9 reactions and 6 genes.
The model file names no subsystems; reactions are grouped by the subsystem or pathway that their identifiers have in BiGG, VMH, KEGG or MetaCyc, so a group may be only a fragment of its pathway.
Identifiers like tfr:BR63_04245 are KEGG genes, often of other species, which seem to stand in for this genome's matching genes.

1. (E)-4-hydroxy-3-methylbut-2-en-1-yl diphosphate reductase, EC 1.17.1.2
   1-Hydroxy-2-methyl-2-butenyl 4-diphosphate + NADH + H+ → DMAPP + H2O + NAD  (cytosol)
   Genes: tfr:BR63_04245

2. (2E,6E)-farnesyl diphosphate synthetase, EC 2.5.1.1
   Isopentenyldiphosphate + DMAPP → PPi + H+ + Geranyldiphosphate  (cytosol)
   Genes: gva:HMPREF0424_0690

3. (2E,6E)-farnesyl diphosphate synthase, EC 2.5.1.10
   Geranyldiphosphate + Isopentenyldiphosphate → Farnesyldiphosphate + PPi + H+  (cytosol)
   Genes: gva:HMPREF0424_0690

4. Trans,Trans-Farnesyl-Diphosphate:Isopentenyl-Diphosphate Farnesyltranstransferase, EC 2.5.1.29
   Isopentenyldiphosphate + Farnesyldiphosphate → Geranylgeranyl diphosphate + PPi + H+  (cytosol)
   Genes: gva:HMPREF0424_0690

5. Isopentenylpyrophosphate Isomerase, EC 5.3.3.2
   Isopentenyldiphosphate ⇌ DMAPP  (cytosol)
   Genes: gva:HMPREF0424_0314

6. (E)-4-hydroxy-3-methylbut-2-en-1-yl diphosphate reductase, EC 1.17.1.2
   NADPH + H+ + 1-Hydroxy-2-methyl-2-butenyl 4-diphosphate → Isopentenyldiphosphate + H2O + NADP  (cytosol)
   Genes: tfr:BR63_04245

7. Di-Trans,Poly-Cis-Decaprenyl-Diphosphate:Isopentenyl-Diphosphate, EC 2.5.1.31
   trans,trans,cis-Geranylgeranyl diphosphate + 7 Isopentenyldiphosphate → 7 PPi + 7 H+ + Bactoprenyl diphosphate  (cytosol)
   Genes: gva:HMPREF0424_0451

8. Atp:(R)-5-Diphosphomevalonate Carboxy-Lyase (Adding Atp; Isopentenyl-Diphosphate-Forming), EC 4.1.1.33
   5-diphosphomevalonate + ATP → CO2 + Isopentenyldiphosphate + ADP + Phosphate  (cytosol)
   Genes: gva:HMPREF0424_0313

9. Hydroxymethylglutaryl-Coa Reductase, EC 1.1.1.88
   Mevalonic acid + 2 NAD + CoA ⇌ HMG-CoA + 2 NADH + 2 H+  (cytosol)
   Genes: gva:HMPREF0424_0360

Subsystem: Terpenoid backbone biosynthesis